DNA damage response > nucleotide excision repair (NER)
Setaria italica, MapMan bin assignment (PLAZA 5.0)

Identifier: 14.6
Parent bin: DNA damage response
Child terms with annotated genes: DNA damage response > nucleotide excision repair (NER) > global genome nucleotide excision repair (GG-NER) (5); DNA damage response > nucleotide excision repair (NER) > transcription-coupled nucleotide excision repair (TC-NER) (7); DNA damage response > nucleotide excision repair (NER) > multi-functional TFIIh complex (14); DNA damage response > nucleotide excision repair (NER) > XPF-ERCC1 DNA repair endonuclease complex (2); DNA damage response > nucleotide excision repair (NER) > DNA repair endonuclease (XPG) (1)

DNA damage response > nucleotide excision repair (NER) > global genome nucleotide excision repair (GG-NER) (5):
Seita.2G391900, Seita.3G122300, Seita.5G097300, Seita.6G153000, Seita.9G249700

DNA damage response > nucleotide excision repair (NER) > transcription-coupled nucleotide excision repair (TC-NER) (7):
Seita.1G132200, Seita.2G042100, Seita.3G361900, Seita.5G067700, Seita.5G334000, Seita.5G388400, Seita.8G159100

DNA damage response > nucleotide excision repair (NER) > multi-functional TFIIh complex (14):
Seita.3G067700, Seita.5G279200, Seita.6G060100, Seita.3G254400, Seita.9G100500, Seita.3G254700, Seita.7G086200, Seita.3G268300, Seita.1G102400, Seita.6G059800, Seita.4G057800, Seita.7G161800, Seita.3G059200, Seita.6G024000

DNA damage response > nucleotide excision repair (NER) > XPF-ERCC1 DNA repair endonuclease complex (2):
Seita.9G579900 Seita.9G190300

DNA damage response > nucleotide excision repair (NER) > DNA repair endonuclease (XPG) (1):
- Seita.9G499200
